Organism: Beta vulgaris subsp. vulgaris
Source: MapMan bin assignment (MapMan store resource 534)

TNL-mediated (3):
bv6_155950_ksro, bv1_013490_pfgp, bv3_057750_kgww

RIN4-RPM1 immune signalling (3):
bv3_065750_tsee bv5_119560_weiw bv_001370_wxdy

Regulatory protein (2):
bv4_092030_ufci, bv4_092000_neqc

EDS1-PAD4/SAG101 signalling heterodimers (2):
bv5_116030_pama, bv4_078650_rzmp

Regulatory protein (1):
bv3_067530_akxu

Suppressor (1):
bv8_201360_snhm

Transcriptional regulator (1):
bv5_101540_yndf

Regulatory protein (1):
bv2_044380_kedt

R-type immune receptor (1):
bv9_203570_geqf

MapMan bin: External stimuli response > pathogen > effector-triggered immunity (ETI) network
Identifier: 26.9.2
Parent bin: External stimuli response > pathogen
Child terms with annotated genes: External stimuli response > pathogen > effector-triggered immunity (ETI) network > TNL-mediated effector-triggered immunity (3); External stimuli response > pathogen > effector-triggered immunity (ETI) network > RIN4-RPM1 immune signalling (3); External stimuli response > pathogen > effector-triggered immunity (ETI) network > regulatory protein (NDR1) (2); External stimuli response > pathogen > effector-triggered immunity (ETI) network > EDS1-PAD4/SAG101 signalling heterodimers (2); External stimuli response > pathogen > effector-triggered immunity (ETI) network > regulatory protein (RAR1) (1); External stimuli response > pathogen > effector-triggered immunity (ETI) network > immunity suppressor (SOBER/TIPSY) (1); External stimuli response > pathogen > effector-triggered immunity (ETI) network > transcriptional regulator (MOS9) (1); External stimuli response > pathogen > effector-triggered immunity (ETI) network > regulatory protein (EIJ1) (1); External stimuli response > pathogen > effector-triggered immunity (ETI) network > R-type immune receptor (ZAR1) (1)
